# Ribosome - Limosilactobacillus frumenti
KEGG pathway lfn03010
Organism: Limosilactobacillus frumenti (Prokaryotes > Bacteria > Bacilli > Limosilactobacillus)
Projected from a reference pathway through KEGG orthologs, so not all of it need apply to this organism.
Class: Genetic Information Processing > Translation

Genes:
  LF145_00550: 16S ribosomal RNA [K01977]
  LF145_01370: 16S ribosomal RNA [K01977]
  LF145_02950: 16S ribosomal RNA [K01977]
  LF145_06120: 16S ribosomal RNA [K01977]
  LF145_00555: 23S ribosomal RNA [K01980]
  LF145_01385: 23S ribosomal RNA [K01980]
  LF145_02955: 23S ribosomal RNA [K01980]
  LF145_06105: 23S ribosomal RNA [K01980]
  rrf (LF145_00560): 5S ribosomal RNA [K01985]
  rrf (LF145_01390): 5S ribosomal RNA [K01985]
  rrf (LF145_02960): 5S ribosomal RNA [K01985]
  rrf (LF145_06100): 5S ribosomal RNA [K01985]
  rpsA (LF145_03885): 30S ribosomal protein S1 [K02945]
  rpsB (LF145_03525): 30S ribosomal protein S2 [K02967]
  rpsC (LF145_07030): 30S ribosomal protein S3 [K02982]
  rpsD (LF145_02615): 30S ribosomal protein S4 [K02986]
  LF145_06975: 30S ribosomal protein S5 [K02988]
  LF145_00035: 30S ribosomal protein S6 [K02990]
  rpsG (LF145_07080): 30S ribosomal protein S7 [K02992]
  rpsH (LF145_06990): 30S ribosomal protein S8 [K02994]
  rpsI (LF145_06895): 30S ribosomal protein S9 [K02996]
  rpsJ (LF145_07065): 30S ribosomal protein S10 [K02946]
  rpsK (LF145_06935): 30S ribosomal protein S11 [K02948]
  LF145_07085: 30S ribosomal protein S12 [K02950]
  rpsM (LF145_06940): 30S ribosomal protein S13 [K02952]
  rpsN (LF145_04820): 30S ribosomal protein S14 [K02954]
  LF145_06995: type Z 30S ribosomal protein S14 [K02954]
  rpsO (LF145_03390): 30S ribosomal protein S15 [K02956]
  rpsP (LF145_04940): 30S ribosomal protein S16 [K02959]
  rpsQ (LF145_07015): 30S ribosomal protein S17 [K02961]
  rpsR (LF145_00045): 30S ribosomal protein S18 [K02963]
  rpsS (LF145_07040): 30S ribosomal protein S19 [K02965]
  LF145_03385: 30S ribosomal protein S20 [K02968]
  LF145_03720: 30S ribosomal protein S21 [K02970]
  LF145_01670: 50S ribosomal protein L1 [K02863]
  rplB (LF145_07045): 50S ribosomal protein L2 [K02886]
  LF145_07060: 50S ribosomal protein L3 [K02906]
  rplD (LF145_07055): 50S ribosomal protein L4 [K02926]
  rplE (LF145_07000): 50S ribosomal protein L5 [K02931]
  LF145_06985: 50S ribosomal protein L6 [K02933]
  LF145_00055: 50S ribosomal protein L9 [K02939]
  LF145_01680: 50S ribosomal protein L10 [K02864]
  rplK (LF145_01665): 50S ribosomal protein L11 [K02867]
  LF145_01685: 50S ribosomal protein L7/L12 [K02935]
  rplM (LF145_06900): 50S ribosomal protein L13 [K02871]
  rplN (LF145_07010): 50S ribosomal protein L14 [K02874]
  LF145_06965: 50S ribosomal protein L15 [K02876]
  rplP (LF145_07025): 50S ribosomal protein L16 [K02878]
  LF145_06925: 50S ribosomal protein L17 [K02879]
  LF145_06980: 50S ribosomal protein L18 [K02881]
  LF145_04915: 50S ribosomal protein L19 [K02884]
  rplT (LF145_05635): 50S ribosomal protein L20 [K02887]
  rplU (LF145_05415): 50S ribosomal protein L21 [K02888]
  LF145_07035: 50S ribosomal protein L22 [K02890]
  LF145_07050: 50S ribosomal protein L23 [K02892]
  LF145_07005: 50S ribosomal protein L24 [K02895]
  LF145_05405: 50S ribosomal protein L27 [K02899]
  LF145_05000: 50S ribosomal protein L28 [K02902]
  LF145_07020: 50S ribosomal protein L29 [K02904]
  rpmD (LF145_06970): 50S ribosomal protein L30 [K02907]
  LF145_01220: type
  rpmF (LF145_05590): 50S ribosomal protein L32 [K02911]
  rpmG (LF145_01650): 50S ribosomal protein L33 [K02913]
  rpmG (LF145_05495): 50S ribosomal protein L33 [K02913]
  LF145_08705: 50S ribosomal protein L34 [K02914]
  rpmI (LF145_05640): 50S ribosomal protein L35 [K02916]
  rpmJ (LF145_06945): 50S ribosomal protein L36 [K02919]
